KBase model GCF_000970025.1: Reactions with no subsystem
Organism: Methanosarcina barkeri MS
155 reactions and 98 genes.

1. FACOAL160(ISO), EC 6.2.1.3
   ATP + CoA + fa6 => PPi + AMP + fa6coa  (cytosol)
   Genes: MSBRM_RS14210 and MSBRM_RS08100

2. citrate hydroxymutase, EC 4.2.1.3
   Citrate <=> Isocitrate  (cytosol)
   Genes: acnA

3. DNA replication
   => DNA replication  (cytosol)
   Genes: MSBRM_RS16695 and scpB and smc and gyrA and gyrB and MSBRM_RS12535 and dnaG and MSBRM_RS05465 and MSBRM_RS08385

4. GramNegativeBiomass auto biomass
   35.5403 H2O + 40.1102 ATP + 0.00309647 NAD + 0.00309647 NADP + 0.00309647 CoA + 0.00309647 FAD + 0.00309647 Pyridoxal phosphate + 0.00309647 S-Adenosyl-L-methionine + 0.219088 L-Glutamate + 0.00309647 Heme + 0.00309647 Mn2+ + 0.50987 Glycine + 0.00309647 Zn2+ + 0.427934 L-Alanine + 0.135407 GTP + 0.285438 L-Lysine + 0.200831 L-Aspartate + 0.00309647 GSH + 0.00309647 Sulfate + 0.246697 L-Arginine + 0.0841036 CTP + 0.219088 L-Glutamine + 0.179456 L-Serine + 0.00309647 TPP + 0.00309647 Cu2+ + 0.127801 L-Methionine + 0.0908319 UTP + 0.00309647 Ca2+ + 0.0472019 L-Tryptophan + 0.154519 L-Phenylalanine + 0.120677 L-Tyrosine + 0.0761465 L-Cysteine + 0.00309647 Tetrahydrofolate + 0.00309647 Cl- + 0.375389 L-Leucine + 0.0194833 dATP + 0.00309647 Putrescine + 0.0792636 L-Histidine + 0.184355 L-Proline + 0.200831 L-Asparagine + 0.00309647 Co2+ + 0.352233 L-Valine + 0.211073 L-Threonine + 0.00309647 Calomide + 0.00309647 10-Formyltetrahydrofolate + 0.00309647 K+ + 0.00309647 Riboflavin + 0.0125616 dGTP + 0.00309647 Mg + 0.00309647 Spermidine + 0.241799 L-Isoleucine + 0.00309647 5-Methyltetrahydrofolate + 0.0125616 dCTP + 0.0194833 TTP + 0.00309647 Siroheme + 0.0250106 Bactoprenyl diphosphate + 0.00309647 Fe2+ + 0.00309647 fe3 + 0.00309647 ACP + 0.00309647 2-Demethylmenaquinone 8 + 0.0250106 core oligosaccharide lipid A + 0.00309647 Menaquinone 8 + 0.010648 phosphatidylethanolamine dioctadecanoyl + 0.010648 Phosphatidylglycerol dioctadecanoyl + 0.00309647 Ubiquinone-8 + 0.0250106 Peptidoglycan polymer (n subunits) + 0.010648 Diisoheptadecanoylphosphatidylethanolamine + 0.010648 Dianteisoheptadecanoylphosphatidylethanolamine + 0.010648 Diisoheptadecanoylphosphatidylglycerol + 0.010648 Dianteisoheptadecanoylphosphatidylglycerol + 0.010648 Stearoylcardiolipin (B. subtilis) + 0.010648 Isoheptadecanoylcardiolipin (B. subtilis) + 0.010648 Anteisoheptadecanoylcardiolipin (B. subtilis) + Protein biosynthesis + DNA replication + RNA transcription => 40 ADP + 39.9969 Phosphate + 0.484608 PPi + 40 H+ + 0.00309647 Dimethylbenzimidazole + 0.00309647 Cobinamide + Biomass + 0.00309647 apo-ACP + 0.0250106 Peptidoglycan polymer (n-1 subunits)  (cytosol)

5. Peptidoglycan subunit synthesis
   Undecaprenyl-diphospho-N-acetylmuramoyl--N-acetylglucosamine-L-ala-D-glu-meso-2-6-diaminopimeloyl-D-ala-D-ala + Peptidoglycan polymer (n-1 subunits) => Bactoprenyl diphosphate + Peptidoglycan polymer (n subunits)  (cytosol)

6. isohexadecanoyl-CDPdiacylglycerol-serine O-phosphatidyltransferase, EC 2.7.8.8
   L-Serine + CDP-1,2-diisohexadecanoylglycerol => CMP + 2 H+ + Diisohexadecanoylphosphatidylserine  (cytosol)
   Genes: MSBRM_RS00640

7. isohexadecanoyl-phosphatidylserine decarboxylase, EC 4.1.1.65
   2 H+ + Diisohexadecanoylphosphatidylserine <=> CO2 + Diisohexadecanoylphosphatidylethanolamine  (cytosol)
   Genes: MSBRM_RS00635

8. aminopeptidase, EC 3.4.13.18
   H2O + gly-asp-L <=> Glycine + L-Aspartate  (cytosol)
   Genes: map or MSBRM_RS12995 or (MSBRM_RS10285 and MSBRM_RS07100)

9. Gly-Phe aminopeptidase, EC 3.4.11.2
   H2O + Gly-Phe <=> Glycine + L-Phenylalanine  (cytosol)
   Genes: map or MSBRM_RS12995 or (MSBRM_RS10285 and MSBRM_RS07100)

10. aminopeptidase, EC 3.4.13.18
   H2O + L-alanylglycine <=> Glycine + L-Alanine  (cytosol)
   Genes: map or MSBRM_RS12995 or (MSBRM_RS10285 and MSBRM_RS07100)

11. Gly-Try aminopeptidase, EC 3.4.11.2
   H2O + Gly-Tyr <=> Glycine + L-Tyrosine  (cytosol)
   Genes: map or MSBRM_RS12995 or (MSBRM_RS10285 and MSBRM_RS07100)

12. aminopeptidase, EC 3.4.13.18
   H2O + Gly-Gln <=> Glycine + L-Glutamine  (cytosol)
   Genes: map or MSBRM_RS12995 or (MSBRM_RS10285 and MSBRM_RS07100)

13. Gly-Cys aminopeptidase, EC 3.4.11.2
   H2O + Gly-Cys <=> Glycine + L-Cysteine  (cytosol)
   Genes: map or MSBRM_RS12995 or (MSBRM_RS10285 and MSBRM_RS07100)

14. methionyl aminopeptidase
   H2O + gly-glu-L <=> L-Glutamate + Glycine  (cytosol)
   Genes: map or MSBRM_RS12995 or (MSBRM_RS10285 and MSBRM_RS07100)

15. methionyl aminopeptidase
   H2O + ala-L-glu-L <=> L-Glutamate + L-Alanine  (cytosol)
   Genes: map or MSBRM_RS12995 or (MSBRM_RS10285 and MSBRM_RS07100)

16. 4-Hydroxy-L-glutamate:2-oxoglutarate aminotransferase, EC 2.6.1.23
   2-Oxoglutarate + 4-Hydroxy-L-glutamate <=> L-Glutamate + 4-Hydroxy-2-oxoglutarate  (cytosol)
   Genes: MSBRM_RS05915 and MSBRM_RS12835 and hisC and MSBRM_RS04570

17. methionyl aminopeptidase
   H2O + ala-L-Thr-L <=> L-Alanine + L-Threonine  (cytosol)
   Genes: map or MSBRM_RS12995 or (MSBRM_RS10285 and MSBRM_RS07100)

18. aminopeptidase, EC 3.4.13.18
   H2O + Ala-Gln <=> L-Alanine + L-Glutamine  (cytosol)
   Genes: map or MSBRM_RS12995 or (MSBRM_RS10285 and MSBRM_RS07100)

19. aminopeptidase, EC 3.4.13.18
   H2O + ala-L-asp-L <=> L-Alanine + L-Aspartate  (cytosol)
   Genes: map or MSBRM_RS12995 or (MSBRM_RS10285 and MSBRM_RS07100)

20. aminopeptidase, EC 3.4.13.18
   H2O + Ala-His <=> L-Alanine + L-Histidine  (cytosol)
   Genes: map or MSBRM_RS12995 or (MSBRM_RS10285 and MSBRM_RS07100)

21. methionyl aminopeptidase
   H2O + H+ + met-L-ala-L <=> L-Alanine + L-Methionine  (cytosol)
   Genes: map or MSBRM_RS12995 or (MSBRM_RS10285 and MSBRM_RS07100)

22. aminopeptidase, EC 3.4.13.18
   H2O + Gly-Met <=> Glycine + L-Methionine  (cytosol)
   Genes: map or MSBRM_RS12995 or (MSBRM_RS10285 and MSBRM_RS07100)

23. Gly-Leu aminopeptidase, EC 3.4.11.2
   H2O + Gly-Leu <=> Glycine + L-Leucine  (cytosol)
   Genes: map or MSBRM_RS12995 or (MSBRM_RS10285 and MSBRM_RS07100)

24. methionyl aminopeptidase
   H2O + gly-asn-L <=> Glycine + L-Asparagine  (cytosol)
   Genes: map or MSBRM_RS12995 or (MSBRM_RS10285 and MSBRM_RS07100)

25. isopentadecanoyl-CDPdiacylglycerol:sn-glycerol-3-phosphate 3-phosphatidyltransferase, EC 2.7.8.5
   Glycerol-3-phosphate + CDP-1,2-diisopentadecanoylglycerol <=> CMP + Diisopentadecanoylphosphatidylglycerophosphate  (cytosol)
   Genes: MSBRM_RS01835 and MSBRM_RS02460

26. isotetradecanoyl-CDPdiacylglycerol-serine O-phosphatidyltransferase, EC 2.7.8.8
   L-Serine + CDP-1,2-diisotetradecanoylglycerol => CMP + 2 H+ + Diisotetradecanoylphosphatidylserine  (cytosol)
   Genes: MSBRM_RS00640

27. isotetradecanoyl-phosphatidylserine decarboxylase, EC 4.1.1.65
   2 H+ + Diisotetradecanoylphosphatidylserine <=> CO2 + Diisotetradecanoylphosphatidylethanolamine  (cytosol)
   Genes: MSBRM_RS00635

28. anteisopentadecanoyl-CDPdiacylglycerol-serine O-phosphatidyltransferase, EC 2.7.8.8
   L-Serine + CDP-1,2-dianteisopentadecanoylglycerol => CMP + 2 H+ + Dianteisopentadecanoylphosphatidylserine  (cytosol)
   Genes: MSBRM_RS00640

29. anteisopentadecanoyl-phosphatidylserine decarboxylase, EC 4.1.1.65
   2 H+ + Dianteisopentadecanoylphosphatidylserine <=> CO2 + Dianteisopentadecanoylphosphatidylethanolamine  (cytosol)
   Genes: MSBRM_RS00635

30. 8-methyl-3-oxo-nonanoyl-ACP:NADP+ oxidoreductase, EC 1.1.1.0
   NADPH + H+ + 8-methyl-3-oxo-nonanoyl-ACP <=> NADP + 8-methyl-3-hydroxy-nonanoyl-ACP  (cytosol)
   Genes: MSBRM_RS11075 and MSBRM_RS11070

31. 2-Acetolactate carboxy-lyase, EC 4.1.1.5
   H+ + ALCTT => CO2 + ACTN  (cytosol)
   Genes: MSBRM_RS07895

32. NAD kinase (dTTP), EC 2.7.1.23
   NAD + TTP <=> NADP + H+ + dTDP  (cytosol)
   Genes: MSBRM_RS11810

33. methionyl aminopeptidase
   H2O + gly-pro-L => Glycine + L-Proline  (cytosol)
   Genes: map or MSBRM_RS12995 or (MSBRM_RS10285 and MSBRM_RS07100)

34. FACOAL150(anteiso), EC 6.2.1.3
   ATP + CoA + fa4 => PPi + AMP + fa4coa  (cytosol)
   Genes: MSBRM_RS14210 and MSBRM_RS08100

35. 3-Hydroxyoctodecanoyl-ACP:NADP+ oxidoreductase, EC 1.1.1.0
   NADPH + H+ + 3-Oxooctodecanoyl-ACP <=> NADP + 3-Hydroxyoctodecanoyl-ACP  (cytosol)
   Genes: MSBRM_RS11075 and MSBRM_RS11070

36. anteisopentadecanoyl-CDPdiacylglycerol:sn-glycerol-3-phosphate 3-phosphatidyltransferase, EC 2.7.8.5
   Glycerol-3-phosphate + CDP-1,2-dianteisopentadecanoylglycerol <=> CMP + Dianteisopentadecanoylphosphatidylglycerophosphate  (cytosol)
   Genes: MSBRM_RS01835 and MSBRM_RS02460

37. pyruvate ferredoxin oxidoreductase, EC 1.2.7.1
   CO2 + Acetyl-CoA + H+ + Reducedferredoxin <=> CoA + Pyruvate + Oxidizedferredoxin  (cytosol)
   Genes: MSBRM_RS18455 or (MSBRM_RS08475 and porB) or porA or porD

38. 2-Acetolactate pyruvate-lyase (carboxylating), EC 2.2.1.6
   TPP + ALCTT <=> Pyruvate + 2-Hydroxyethyl-ThPP  (cytosol)
   Genes: ilvN and MSBRM_RS14555 and MSBRM_RS14510

39. (S)-2-Aceto-2-hydroxybutanoate pyruvate-lyase (carboxylating), EC 2.2.1.6
   2-Oxobutyrate + 2-Hydroxyethyl-ThPP <=> TPP + 2-Aceto-2-hydroxybutanoate  (cytosol)
   Genes: ilvN and MSBRM_RS14555 and MSBRM_RS14510

40. NCAIR synthetase and NCAIR mutase
   ATP + H2CO3 + AIR => ADP + Phosphate + H+ + 5'-Phosphoribosyl-4-carboxy-5-aminoimidazole  (cytosol)
   Genes: MSBRM_RS05955

41. 4-methyl-3-oxo-pentanoyl-ACP:NADP+ oxidoreductase, EC 1.1.1.0
   NADPH + H+ + 4-methyl-3-oxo-pentanoyl-ACP <=> NADP + 4-methyl-3-hydroxy-pentanoyl-ACP  (cytosol)
   Genes: MSBRM_RS11075 and MSBRM_RS11070

42. 10-methyl-3-oxo-undecanoyl-ACP:NADP+ oxidoreductase, EC 1.1.1.0
   NADPH + H+ + 10-methyl-3-oxo-undecanoyl-ACP <=> NADP + 10-methyl-3-hydroxy-undecanoyl-ACP  (cytosol)
   Genes: MSBRM_RS11075 and MSBRM_RS11070

43. 4-amino-5-hydroxymethyl-2-methylpyrimidine synthetase
   H2O + AIR <=> 0.5 O2 + Phosphate + H+ + Glycolaldehyde + Toxopyrimidine  (cytosol)
   Genes: thiC and thiC

44. RNA transcription
   => RNA transcription  (cytosol)
   Genes: MSBRM_RS02605

45. isohexadecanoyl-CDPdiacylglycerol:sn-glycerol-3-phosphate 3-phosphatidyltransferase, EC 2.7.8.5
   Glycerol-3-phosphate + CDP-1,2-diisohexadecanoylglycerol <=> CMP + Diisohexadecanoylphosphatidylglycerophosphate  (cytosol)
   Genes: MSBRM_RS01835 and MSBRM_RS02460

46. aldehyde dehydrogenase (aminoacetaldehyde, NAD)
   H2O + NAD + Aminoacetaldehyde => NADH + Glycine + 2 H+  (cytosol)
   Genes: MSBRM_RS06630

47. aminopeptidase, EC 3.4.13.18
   H2O + Ala-Leu => L-Alanine + L-Leucine  (cytosol)
   Genes: map or MSBRM_RS12995 or (MSBRM_RS10285 and MSBRM_RS07100)

48. FACOAL170(anteiso), EC 6.2.1.3
   ATP + CoA + fa12 => PPi + AMP + fa12coa  (cytosol)
   Genes: MSBRM_RS14210 and MSBRM_RS08100

49. anteisoheptadecanoyl-glycerol-3-phosphate O-acyltransferase, EC 2.3.1.15
   Glycerol-3-phosphate + fa12coa => CoA + 1-anteisoheptadecanoyl-sn-glycerol 3-phosphate  (cytosol)

50. anteisoheptadecanoyl-1-acylglycerol-3-phosphate O-acyltransferase, EC 2.3.1.51
   fa12coa + 1-anteisoheptadecanoyl-sn-glycerol 3-phosphate => CoA + H+ + 1,2-dianteisoheptadecanoyl-sn-glycerol 3-phosphate  (cytosol)

51. anteisoheptadecanoyl-phosphatidate cytidylyltransferase, EC 2.7.7.41
   CTP + 1,2-dianteisoheptadecanoyl-sn-glycerol 3-phosphate => PPi + H+ + CDP-1,2-dianteisoheptadecanoylglycerol  (cytosol)

52. anteisoheptadecanoyl-CDPdiacylglycerol-serine O-phosphatidyltransferase, EC 2.7.8.8
   L-Serine + CDP-1,2-dianteisoheptadecanoylglycerol => CMP + 2 H+ + Dianteisoheptadecanoylphosphatidylserine  (cytosol)
   Genes: MSBRM_RS00640

53. anteisoheptadecanoyl-phosphatidylserine decarboxylase, EC 4.1.1.65
   2 H+ + Dianteisoheptadecanoylphosphatidylserine <=> CO2 + Dianteisoheptadecanoylphosphatidylethanolamine  (cytosol)
   Genes: MSBRM_RS00635

54. anteisoheptadecanoyl-CDPdiacylglycerol:sn-glycerol-3-phosphate 3-phosphatidyltransferase, EC 2.7.8.5
   Glycerol-3-phosphate + CDP-1,2-dianteisoheptadecanoylglycerol <=> CMP + Dianteisoheptadecanoylphosphatidylglycerophosphate  (cytosol)
   Genes: MSBRM_RS01835 and MSBRM_RS02460

55. anteisoheptadecanoyl-Phosphatidylglycerophosphate phosphohydrolase, EC 3.1.3.27
   H2O + Dianteisoheptadecanoylphosphatidylglycerophosphate => Phosphate + H+ + Dianteisoheptadecanoylphosphatidylglycerol  (cytosol)

56. anteisoheptadecanoyl-cardiolipin synthase
   2 Dianteisoheptadecanoylphosphatidylglycerol => Glycerol + Anteisoheptadecanoylcardiolipin (B. subtilis)  (cytosol)

57. Protein biosynthesis
   => Protein biosynthesis  (cytosol)
   Genes: gatC and MSBRM_RS09560 and lysS and alaS and gatA and metG and MSBRM_RS00975 and hisS and MSBRM_RS15615 and gatB and cysS and serS and ileS and MSBRM_RS03725 and argS and aspS and pheT and leuS and pheS and MSBRM_RS02235

58. 14-methyl-3-oxo-pentadecanoyl-ACP:NADP+ oxidoreductase, EC 1.1.1.0
   NADPH + H+ + 14-methyl-3-oxo-pentadecanoyl-ACP <=> NADP + 14-methyl-3-hydroxy-pentadecanoyl-ACP  (cytosol)
   Genes: MSBRM_RS11075 and MSBRM_RS11070

59. ATP:D-fructose 6-phosphotransferase, EC 2.7.1.1, 2.7.1.4
   ATP + D-Fructose <=> ADP + H+ + D-fructose-6-phosphate  (cytosol)
   Genes: MSBRM_RS09395

60. D-mannose-6-phosphate aldose-ketose-isomerase, EC 5.3.1.8
   D-mannose-6-phosphate <=> D-fructose-6-phosphate  (cytosol)
   Genes: MSBRM_RS14435 and MSBRM_RS13440 and MSBRM_RS14450 and MSBRM_RS13965 and MSBRM_RS13435

61. D-glucose-6-phosphate aldose-ketose-isomerase, EC 5.3.1.9
   D-glucose-6-phosphate <=> D-fructose-6-phosphate  (cytosol)
   Genes: MSBRM_RS15590

62. teichuronic acid (n=45), unlinked, GalNAc-GlcA repeated
   45 UDPglucuronate + 45 UDP-N-acetyl-D-galactosamine <=> 45 UDP + 45 UMP + teichuronic acid (GlcA + GalNac, 45 repeating unit)  (cytosol)
   Genes: MSBRM_RS14400

63. 2-Acetolactate methylmutase, EC 5.4.99.3
   ALCTT <=> 2-Oxo-3-hydroxyisovalerate  (cytosol)
   Genes: ilvC

64. rxn04132
   H2O + 5-Hydroxyisourate => CO2 + H+ + (R)-Allantoin  (cytosol)

65. FACOAL140(ISO), EC 6.2.1.3
   ATP + CoA + fa1 => PPi + AMP + fa1coa  (cytosol)
   Genes: MSBRM_RS14210 and MSBRM_RS08100

66. isopentadecanoyl-CDPdiacylglycerol-serine O-phosphatidyltransferase, EC 2.7.8.8
   L-Serine + CDP-1,2-diisopentadecanoylglycerol => CMP + 2 H+ + Diisopentadecanoylphosphatidylserine  (cytosol)
   Genes: MSBRM_RS00640

67. isopentadecanoyl-phosphatidylserine decarboxylase, EC 4.1.1.65
   2 H+ + Diisopentadecanoylphosphatidylserine <=> CO2 + Diisopentadecanoylphosphatidylethanolamine  (cytosol)
   Genes: MSBRM_RS00635

68. malonate carboxy-lyase (biotin-independent/biotin-dependent), EC 4.1.1.88, 4.1.1.89
   H+ + Malonate => CO2 + Acetate  (cytosol)
   Genes: MSBRM_RS15045

69. Glycerone phosphate phosphohydrolase (alkaline optimum), EC 3.1.3.1, 3.1.3.2
   H2O + Glycerone-phosphate => Phosphate + Glycerone  (cytosol)
   Genes: MSBRM_RS07005 and MSBRM_RS03885

70. FACOAL170(ISO), EC 6.2.1.3
   ATP + CoA + fa11 => PPi + AMP + fa11coa  (cytosol)
   Genes: MSBRM_RS14210 and MSBRM_RS08100

71. isoheptadecanoyl-1-acylglycerol-3-phosphate O-acyltransferase, EC 2.3.1.51
   fa11coa + 1-isoheptadecanoyl-sn-glycerol 3-phosphate => CoA + H+ + 1,2-diisoheptadecanoyl-sn-glycerol 3-phosphate  (cytosol)

72. isoheptadecanoyl-phosphatidate cytidylyltransferase, EC 2.7.7.41
   CTP + 1,2-diisoheptadecanoyl-sn-glycerol 3-phosphate => PPi + H+ + CDP-1,2-diisoheptadecanoylglycerol  (cytosol)

73. isoheptadecanoyl-CDPdiacylglycerol-serine O-phosphatidyltransferase, EC 2.7.8.8
   L-Serine + CDP-1,2-diisoheptadecanoylglycerol => CMP + 2 H+ + Diisoheptadecanoylphosphatidylserine  (cytosol)
   Genes: MSBRM_RS00640

74. isoheptadecanoyl-phosphatidylserine decarboxylase, EC 4.1.1.65
   2 H+ + Diisoheptadecanoylphosphatidylserine <=> CO2 + Diisoheptadecanoylphosphatidylethanolamine  (cytosol)
   Genes: MSBRM_RS00635

75. isoheptadecanoyl-CDPdiacylglycerol:sn-glycerol-3-phosphate 3-phosphatidyltransferase, EC 2.7.8.5
   Glycerol-3-phosphate + CDP-1,2-diisoheptadecanoylglycerol <=> CMP + Diisoheptadecanoylphosphatidylglycerophosphate  (cytosol)
   Genes: MSBRM_RS01835 and MSBRM_RS02460

76. isoheptadecanoyl-Phosphatidylglycerophosphate phosphohydrolase, EC 3.1.3.27
   H2O + Diisoheptadecanoylphosphatidylglycerophosphate => Phosphate + H+ + Diisoheptadecanoylphosphatidylglycerol  (cytosol)

77. isoheptadecanoyl-cardiolipin synthase
   2 Diisoheptadecanoylphosphatidylglycerol => Glycerol + Isoheptadecanoylcardiolipin (B. subtilis)  (cytosol)

78. isoheptadecanoyl-glycerol-3-phosphate O-acyltransferase, EC 2.3.1.15
   Glycerol-3-phosphate + fa11coa => CoA + 1-isoheptadecanoyl-sn-glycerol 3-phosphate  (cytosol)

79. FACOAL150(ISO), EC 6.2.1.3
   ATP + CoA + fa3 => PPi + AMP + fa3coa  (cytosol)
   Genes: MSBRM_RS14210 and MSBRM_RS08100

80. Dihydrolipoamide:NAD+ oxidoreductase, EC 1.8.1.4
   NAD + Dihydrolipoamide <=> NADH + H+ + Lipoamide  (cytosol)
   Genes: MSBRM_RS06140

81. Formylmethanofuran:(NAD) oxidoreductase, EC 1.2.99.5
   H2O + NAD + Formylmethanofuran => NADH + CO2 + Methanofuran  (cytosol)
   Genes: MSBRM_RS03470 or (MSBRM_RS03480 and MSBRM_RS03475 and MSBRM_RS03440 and MSBRM_RS02050 and MSBRM_RS07920 and MSBRM_RS07925 and MSBRM_RS03485) or (MSBRM_RS03450 and MSBRM_RS03455 and MSBRM_RS15335 and MSBRM_RS02065 and MSBRM_RS02055 and MSBRM_RS03445 and MSBRM_RS02060)

82. 6-methyl-3-oxo-heptanoyl-ACP:NADP+ oxidoreductase, EC 1.1.1.0
   NADPH + H+ + 6-methyl-3-oxo-heptanoyl-ACP <=> NADP + 6-methyl-3-hydroxy-heptanoyl-ACP  (cytosol)
   Genes: MSBRM_RS11075 and MSBRM_RS11070

83. 1,4-alpha-glucan-branching enzyme
   Phosphate + Glycogen <=> Glucose-1-phosphate + glycogen(n-1)  (cytosol)
   Genes: glgP and glgP

84. rxn04133
   H2O + 5-Hydroxyisourate => CO2 + H+ + Allantoin  (cytosol)

85. isotetradecanoyl-CDPdiacylglycerol:sn-glycerol-3-phosphate 3-phosphatidyltransferase, EC 2.7.8.5
   Glycerol-3-phosphate + CDP-1,2-diisotetradecanoylglycerol <=> CMP + Diisotetradecanoylphosphatidylglycerophosphate  (cytosol)
   Genes: MSBRM_RS01835 and MSBRM_RS02460

86. 12-methyl-3-oxo-tridecanoyl-ACP:NADP+ oxidoreductase, EC 1.1.1.0
   NADPH + H+ + 12-methyl-3-oxo-tridecanoyl-ACP <=> NADP + 12-methyl-3-hydroxy-tridecanoyl-ACP  (cytosol)
   Genes: MSBRM_RS11075 and MSBRM_RS11070

87. stearoyl-cardiolipin synthase
   2 Phosphatidylglycerol dioctadecanoyl => Glycerol + Stearoylcardiolipin (B. subtilis)  (cytosol)

88. 2-octaprenylphenol hydroxylase
   O2 + 2 2-Octaprenylphenol => 2 2-Octaprenyl-6-hydroxyphenol  (cytosol)

89. coproporphyrinogen oxidase
   2 O2 + 2 H+ + CoproporphyrinogenIII => 2 CO2 + 2 H2O2 + ProtoporphyrinogenIX  (cytosol)

90. 4-hydroxy-benzyl-alcohol dehydrogenase
   NAD + 4-Hydroxy-benzylalcohol => NADH + H+ + p-Hydroxybenzaldehyde  (cytosol)

91. menaquinone biosynthesis protein-related, EC 2.5.1.64, 4.1.1.71, 4.1.3.-
   2-Oxoglutarate + H+ + Isochorismate => CO2 + Pyruvate + SHCHC  (cytosol)

92. rxn12008, EC 2.5.1.-
   Isopentenyldiphosphate + all-trans-Heptaprenyl diphosphate => PPi + H+ + Farnesylfarnesylgeraniol  (cytosol)

93. stearoyl-1-acylglycerol-3-phosphate O-acyltransferase, EC 2.3.1.51
   H+ + strcoa + 1-octadecanoyl-sn-glycerol 3-phosphate => CoA + 1,2-dioctadecanoyl-sn-glycerol 3-phosphate  (cytosol)

94. (3R)-3-Hydroxypalmitoyl-[acyl-carrier-protein] hydro-lyase
   H2O + Tetradecenoyl-ACP => HMA  (cytosol)

95. 2-octaprenyl-6-methoxyphenol hydroxylase
   O2 + 2-Octaprenyl-6-methoxyphenol => H2O + 2-Octaprenyl-6-methoxy-1,4-benzoquinone  (cytosol)

96. 2-dehydropantoate formaldehyde-lyase (3-methyl-2-oxobutanoate-forming), EC 2.1.2.11, 4.1.2.12
   Formaldehyde + 3-Methyl-2-oxobutanoate => 2-Dehydropantoate  (cytosol)

97. Methyltransferase, EC 2.1.1.-
   S-Adenosyl-L-methionine + Tetrahydropteroyltri-L-glutamate => S-Adenosyl-homocysteine + H+ + 5-Methyltetrahydropteroyltri-L-glutamate  (cytosol)
   Genes: MSBRM_RS18390 and MSBRM_RS18395

98. rxn12060
   2 S-Adenosyl-homocysteine + 2 H+ + Theophylline => 2 S-Adenosyl-L-methionine + XAN  (cytosol)

99. Spermidine synthase
   S-Adenosyl-L-methionine + Putrescine => CO2 + 5-Methylthioadenosine + Spermidine  (cytosol)

100. S-Adenosyl-L-methionine hydrolase, EC 3.3.1.2
   H+ + 5-Methylthioadenosine + L-Homoserine => H2O + S-Adenosyl-L-methionine  (cytosol)

101. 13-methyl-3-oxo-tetra-decanoyl-ACP:NADP+ oxidoreductase, EC 1.1.1.0
   NADPH + H+ + 13-methyl-3-oxo-tetra-decanoyl-ACP <=> NADP + 13-methyl-3-hydroxy-tetra-decanoyl-ACP  (cytosol)
   Genes: MSBRM_RS11075 and MSBRM_RS11070

102. 13-methyl-3-hydroxy-tetra-decanoyl-ACP hydro-lyase, EC 4.2.1.0
   13-methyl-3-hydroxy-tetra-decanoyl-ACP => H2O + 13-methyl-trans-tetra-dec-2-enoyl-ACP  (cytosol)

103. 13-methyl-trans-tetra-dec-2-enoyl-ACP:NAD+ oxidoreductase (A-specific), EC 1.3.1.0
   NADH + H+ + 13-methyl-trans-tetra-dec-2-enoyl-ACP => NAD + 13-methyl-tetra-decanoyl-ACP  (cytosol)

104. 13-methyl-tetra-decanoyl-ACP:malonyl-[acyl-carrier-protein] C-acyltransferase (decarboxylating), EC 2.3.1.0
   Malonyl-acyl-carrierprotein- + 13-methyl-tetra-decanoyl-ACP => CO2 + ACP + 15-methyl-3-oxo-hexa-decanoyl-ACP  (cytosol)

105. 2-methylbutanoyl-CoA:[acyl-carrier-protein] transferase, EC 2.3.1.0
   2-Methylbutyryl-CoA + ACP => CoA + H+ + 2-methylbutyryl-ACP  (cytosol)

106. 4-methyl-3-oxo-hexanoyl-ACP:malonyl-[acyl-carrier-protein] C-acyltransferase (decarboxylating), EC 2.3.1.0
   Malonyl-acyl-carrierprotein- + 2-methylbutyryl-ACP => CO2 + ACP + 4-methyl-3-oxo-hexanoyl-ACP  (cytosol)

107. 3-methylbutanoyl-CoA:[acyl-carrier-protein] transferase, EC 2.3.1.0
   Isovaleryl-CoA + ACP => CoA + H+ + isovaleryl-ACP  (cytosol)

108. 3-methylbutanoyl-ACP:malonyl-[acyl-carrier-protein] C-acyltransferase (decarboxylating), EC 2.3.1.0
   Malonyl-acyl-carrierprotein- + isovaleryl-ACP => CO2 + ACP + 5-methyl-3-oxo-hexanoyl-ACP  (cytosol)

109. [Acyl-carrier-protein] acetyltransferase
   Myristoyl-CoA + ACP => CoA + Myristoyl-ACP  (cytosol)

110. 5-methyl-3-oxo-hexanoyl-ACP:NADP+ oxidoreductase, EC 1.1.1.0
   NADPH + H+ + 5-methyl-3-oxo-hexanoyl-ACP <=> NADP + 5-methyl-3-hydroxy-hexanoyl-ACP  (cytosol)
   Genes: MSBRM_RS11075 and MSBRM_RS11070

111. 5-methyl-3-hydroxy-hexanoyl-ACP hydro-lyase, EC 4.2.1.0
   5-methyl-3-hydroxy-hexanoyl-ACP => H2O + 5-methyl-trans-hex-2-enoyl-ACP  (cytosol)

112. 5-methyl-trans-hex-2-enoyl-ACP:NAD+ oxidoreductase (A-specific), EC 1.3.1.0
   NADH + H+ + 5-methyl-trans-hex-2-enoyl-ACP => NAD + 5-methyl-hexanoyl-ACP  (cytosol)

113. 5-methyl-hexanoyl-ACP:malonyl-[acyl-carrier-protein] C-acyltransferase (decarboxylating), EC 2.3.1.0
   Malonyl-acyl-carrierprotein- + 5-methyl-hexanoyl-ACP => CO2 + ACP + 7-methyl-3-oxo-octanoyl-ACP  (cytosol)

114. 7-methyl-3-oxo-octanoyl-ACP:NADP+ oxidoreductase, EC 1.1.1.0
   NADPH + H+ + 7-methyl-3-oxo-octanoyl-ACP <=> NADP + 7-methyl-3-hydroxy-octanoyl-ACP  (cytosol)
   Genes: MSBRM_RS11075 and MSBRM_RS11070

115. 7-methyl-3-hydroxy-octanoyl-ACP hydro-lyase, EC 4.2.1.0
   7-methyl-3-hydroxy-octanoyl-ACP => H2O + 7-methyl-trans-oct-2-enoyl-ACP  (cytosol)

116. 7-methyl-trans-oct-2-enoyl-ACP:NAD+ oxidoreductase (A-specific), EC 1.3.1.0
   NADH + H+ + 7-methyl-trans-oct-2-enoyl-ACP => NAD + 7-methyl-octanoyl-ACP  (cytosol)

117. 7-methyl-octanoyl-ACP:malonyl-[acyl-carrier-protein] C-acyltransferase (decarboxylating), EC 2.3.1.0
   Malonyl-acyl-carrierprotein- + 7-methyl-octanoyl-ACP => CO2 + ACP + 9-methyl-3-oxo-decanoyl-ACP  (cytosol)

118. 9-methyl-3-oxo-decanoyl-ACP:NADP+ oxidoreductase, EC 1.1.1.0
   NADPH + H+ + 9-methyl-3-oxo-decanoyl-ACP <=> NADP + 9-methyl-3-hydroxy-decanoyl-ACP  (cytosol)
   Genes: MSBRM_RS11075 and MSBRM_RS11070

119. 9-methyl-3-hydroxy-decanoyl-ACP hydro-lyase, EC 4.2.1.0
   9-methyl-3-hydroxy-decanoyl-ACP => H2O + 9-methyl-trans-dec-2-enoyl-ACP  (cytosol)

120. 9-methyl-trans-dec-2-enoyl-ACP:NAD+ oxidoreductase (A-specific), EC 1.3.1.0
   NADH + H+ + 9-methyl-trans-dec-2-enoyl-ACP => NAD + 9-methyl-decanoyl-ACP  (cytosol)

121. 9-methyl-decanoyl-ACP:malonyl-[acyl-carrier-protein] C-acyltransferase (decarboxylating), EC 2.3.1.0
   Malonyl-acyl-carrierprotein- + 9-methyl-decanoyl-ACP => CO2 + ACP + 11-methyl-3-oxo-dodecanoyl-ACP  (cytosol)

122. 11-methyl-3-oxo-dodecanoyl-ACP:NADP+ oxidoreductase, EC 1.1.1.0
   NADPH + H+ + 11-methyl-3-oxo-dodecanoyl-ACP <=> NADP + 11-methyl-3-hydroxy-dodecanoyl-ACP  (cytosol)
   Genes: MSBRM_RS11075 and MSBRM_RS11070

123. 11-methyl-3-hydroxy-dodecanoyl-ACP hydro-lyase, EC 4.2.1.0
   11-methyl-3-hydroxy-dodecanoyl-ACP => H2O + 11-methyl-trans-dodec-2-enoyl-ACP  (cytosol)

124. 11-methyl-trans-dodec-2-enoyl-ACP:NAD+ oxidoreductase (A-specific), EC 1.3.1.0
   NADH + H+ + 11-methyl-trans-dodec-2-enoyl-ACP => NAD + 11-methyl-dodecanoyl-ACP  (cytosol)

125. 11-methyl-dodecanoyl-ACP:malonyl-[acyl-carrier-protein] C-acyltransferase (decarboxylating), EC 2.3.1.0
   Malonyl-acyl-carrierprotein- + 11-methyl-dodecanoyl-ACP => CO2 + ACP + 13-methyl-3-oxo-tetra-decanoyl-ACP  (cytosol)

126. 4-methyl-3-oxo-hexanoyl-ACP:NADP+ oxidoreductase, EC 1.1.1.0
   NADPH + H+ + 4-methyl-3-oxo-hexanoyl-ACP <=> NADP + 4-methyl-3-hydroxy-hexanoyl-ACP  (cytosol)
   Genes: MSBRM_RS11075 and MSBRM_RS11070

127. 4-methyl-3-hydroxy-hexanoyl-ACP hydro-lyase, EC 4.2.1.0
   4-methyl-3-hydroxy-hexanoyl-ACP => H2O + 4-methyl-trans-hex-2-enoyl-ACP  (cytosol)

128. 4-methyl-trans-hex-2-enoyl-ACP:NAD+ oxidoreductase (A-specific), EC 1.3.1.0
   NADH + H+ + 4-methyl-trans-hex-2-enoyl-ACP => NAD + 4-methyl-hexanoyl-ACP  (cytosol)

129. 4-methyl-hexanoyl-ACP:malonyl-[acyl-carrier-protein] C-acyltransferase (decarboxylating), EC 2.3.1.0
   Malonyl-acyl-carrierprotein- + 4-methyl-hexanoyl-ACP => CO2 + ACP + 6-methyl-3-oxo-octanoyl-ACP  (cytosol)

130. 6-methyl-3-oxo-octanoyl-ACP:NADP+ oxidoreductase, EC 1.1.1.0
   NADPH + H+ + 6-methyl-3-oxo-octanoyl-ACP <=> NADP + 6-methyl-3-hydroxy-octanoyl-ACP  (cytosol)
   Genes: MSBRM_RS11075 and MSBRM_RS11070

131. 6-methyl-3-hydroxy-octanoyl-ACP hydro-lyase, EC 4.2.1.0
   6-methyl-3-hydroxy-octanoyl-ACP => H2O + 6-methyl-trans-oct-2-enoyl-ACP  (cytosol)

132. 6-methyl-trans-oct-2-enoyl-ACP:NAD+ oxidoreductase (A-specific), EC 1.3.1.0
   NADH + H+ + 6-methyl-trans-oct-2-enoyl-ACP => NAD + 6-methyl-octanoyl-ACP  (cytosol)

133. 6-methyl-octanoyl-ACP:malonyl-[acyl-carrier-protein] C-acyltransferase (decarboxylating), EC 2.3.1.0
   Malonyl-acyl-carrierprotein- + 6-methyl-octanoyl-ACP => CO2 + ACP + 8-methyl-3-oxo-decanoyl-ACP  (cytosol)

134. 8-methyl-3-oxo-decanoyl-ACP:NADP+ oxidoreductase, EC 1.1.1.0
   NADPH + H+ + 8-methyl-3-oxo-decanoyl-ACP <=> NADP + 8-methyl-3-hydroxy-decanoyl-ACP  (cytosol)
   Genes: MSBRM_RS11075 and MSBRM_RS11070

135. 8-methyl-3-hydroxy-decanoyl-ACP hydro-lyase, EC 4.2.1.0
   8-methyl-3-hydroxy-decanoyl-ACP => H2O + 8-methyl-trans-dec-2-enoyl-ACP  (cytosol)

136. 8-methyl-trans-dec-2-enoyl-ACP:NAD+ oxidoreductase (A-specific), EC 1.3.1.0
   NADH + H+ + 8-methyl-trans-dec-2-enoyl-ACP => NAD + 8-methyl-decanoyl-ACP  (cytosol)

137. 8-methyl-decanoyl-ACP:malonyl-[acyl-carrier-protein] C-acyltransferase (decarboxylating), EC 2.3.1.0
   Malonyl-acyl-carrierprotein- + 8-methyl-decanoyl-ACP => CO2 + ACP + 10-methyl-3-oxo-dodecanoyl-ACP  (cytosol)

138. 10-methyl-3-oxo-dodecanoyl-ACP:NADP+ oxidoreductase, EC 1.1.1.0
   NADPH + H+ + 10-methyl-3-oxo-dodecanoyl-ACP <=> NADP + 10-methyl-3-hydroxy-dodecanoyl-ACP  (cytosol)
   Genes: MSBRM_RS11075 and MSBRM_RS11070

139. 10-methyl-3-hydroxy-dodecanoyl-ACP hydro-lyase, EC 4.2.1.0
   10-methyl-3-hydroxy-dodecanoyl-ACP => H2O + 10-methyl-trans-dodec-2-enoyl-ACP  (cytosol)

140. 10-methyl-trans-dodec-2-enoyl-ACP:NAD+ oxidoreductase (A-specific), EC 1.3.1.0
   NADH + H+ + 10-methyl-trans-dodec-2-enoyl-ACP => NAD + 10-methyl-dodecanoyl-ACP  (cytosol)

141. 10-methyl-dodecanoyl-ACP:malonyl-[acyl-carrier-protein] C-acyltransferase (decarboxylating), EC 2.3.1.0
   Malonyl-acyl-carrierprotein- + 10-methyl-dodecanoyl-ACP => CO2 + ACP + 12-methyl-3-oxo-tetra-decanoyl-ACP  (cytosol)

142. 12-methyl-3-oxo-tetra-decanoyl-ACP:NADP+ oxidoreductase, EC 1.1.1.0
   NADPH + H+ + 12-methyl-3-oxo-tetra-decanoyl-ACP <=> NADP + 12-methyl-3-hydroxy-tetra-decanoyl-ACP  (cytosol)
   Genes: MSBRM_RS11075 and MSBRM_RS11070

143. 12-methyl-3-hydroxy-tetra-decanoyl-ACP hydro-lyase, EC 4.2.1.0
   12-methyl-3-hydroxy-tetra-decanoyl-ACP => H2O + 12-methyl-trans-tetra-dec-2-enoyl-ACP  (cytosol)

144. 12-methyl-trans-tetra-dec-2-enoyl-ACP:NAD+ oxidoreductase (A-specific), EC 1.3.1.0
   NADH + H+ + 12-methyl-trans-tetra-dec-2-enoyl-ACP => NAD + 12-methyl-tetra-decanoyl-ACP  (cytosol)

145. 12-methyl-tetra-decanoyl-ACP:malonyl-[acyl-carrier-protein] C-acyltransferase (decarboxylating), EC 2.3.1.0
   Malonyl-acyl-carrierprotein- + 12-methyl-tetra-decanoyl-ACP => CO2 + ACP + 14-methyl-3-oxo-hexa-decanoyl-ACP  (cytosol)

146. 14-methyl-3-oxo-hexa-decanoyl-ACP:NADP+ oxidoreductase, EC 1.1.1.0
   NADPH + H+ + 14-methyl-3-oxo-hexa-decanoyl-ACP <=> NADP + 14-methyl-3-hydroxy-hexa-decanoyl-ACP  (cytosol)
   Genes: MSBRM_RS11075 and MSBRM_RS11070

147. 14-methyl-3-hydroxy-hexa-decanoyl-ACP hydro-lyase, EC 4.2.1.0
   14-methyl-3-hydroxy-hexa-decanoyl-ACP => H2O + 14-methyl-trans-hexa-dec-2-enoyl-ACP  (cytosol)

148. 14-methyl-trans-hexa-dec-2-enoyl-ACP:NAD+ oxidoreductase (A-specific), EC 1.3.1.0
   NADH + H+ + 14-methyl-trans-hexa-dec-2-enoyl-ACP => NAD + 14-methyl-hexa-decanoyl-ACP  (cytosol)

149. 14-methyl-hexa-decanoyl-ACP:[acyl-carrier-protein] transferase, EC 2.3.1.0
   CoA + 2 H+ + 14-methyl-hexa-decanoyl-ACP => fa12coa + ACP  (cytosol)

150. 15-methyl-3-oxo-hexa-decanoyl-ACP:NADP+ oxidoreductase, EC 1.1.1.0
   NADPH + H+ + 15-methyl-3-oxo-hexa-decanoyl-ACP <=> NADP + 15-methyl-3-hydroxy-hexa-decanoyl-ACP  (cytosol)
   Genes: MSBRM_RS11075 and MSBRM_RS11070

151. 15-methyl-3-hydroxy-hexa-decanoyl-ACP hydro-lyase, EC 4.2.1.0
   15-methyl-3-hydroxy-hexa-decanoyl-ACP => H2O + 15-methyl-trans-hexa-dec-2-enoyl-ACP  (cytosol)

152. 15-methyl-trans-hexa-dec-2-enoyl-ACP:NAD+ oxidoreductase (A-specific), EC 1.3.1.0
   NADH + H+ + 15-methyl-trans-hexa-dec-2-enoyl-ACP => NAD + 15-methyl-hexa-decanoyl-ACP  (cytosol)

153. 15-methyl-hexa-decanoyl-ACP:[acyl-carrier-protein] transferase, EC 2.3.1.0
   CoA + 2 H+ + 15-methyl-hexa-decanoyl-ACP => fa11coa + ACP  (cytosol)

154. peptide-methionine:thioredoxin-disulfide S-oxidoreductase, EC 1.8.4.12
   H2O + trdox + Peptide-L-methionine <=> trdrd + Peptide-L-methionine (R)-S-oxide  (cytosol)
   Genes: msrB

155. hydrogen peroxide reductase (thioredoxin), EC 1.11.1.-
   H2O2 + trdrd => 2 H2O + trdox  (cytosol)
   Genes: MSBRM_RS07050 and MSBRM_RS16885 and MSBRM_RS07650 and MSBRM_RS07165 and MSBRM_RS05280 and MSBRM_RS04375

Genes: MSBRM_RS14210, MSBRM_RS08100, acnA, MSBRM_RS16695, scpB, smc, gyrA, gyrB, MSBRM_RS12535, dnaG, MSBRM_RS05465, MSBRM_RS08385, MSBRM_RS00640, map, MSBRM_RS12995, MSBRM_RS10285, MSBRM_RS07100, MSBRM_RS01835, MSBRM_RS02460, MSBRM_RS18390, MSBRM_RS18395, MSBRM_RS11075, MSBRM_RS11070, MSBRM_RS07895, MSBRM_RS11810, MSBRM_RS18455, MSBRM_RS08475, porB, porA, porD, MSBRM_RS05955, thiC, MSBRM_RS00635, MSBRM_RS02605, MSBRM_RS06630, gatC, MSBRM_RS09560, lysS, alaS, gatA, metG, MSBRM_RS00975, hisS, MSBRM_RS15615, gatB, cysS, serS, ileS, MSBRM_RS03725, argS, aspS, pheT, leuS, pheS, MSBRM_RS02235, MSBRM_RS05915, MSBRM_RS12835, hisC, MSBRM_RS04570, MSBRM_RS09395, MSBRM_RS14400, ilvC, MSBRM_RS14435, MSBRM_RS13440, MSBRM_RS14450, MSBRM_RS13965, MSBRM_RS13435, MSBRM_RS15045, msrB, MSBRM_RS07005, MSBRM_RS03885, MSBRM_RS15590, MSBRM_RS06140, ilvN, MSBRM_RS14555, MSBRM_RS14510, MSBRM_RS03470, MSBRM_RS03480, MSBRM_RS03475, MSBRM_RS03440, MSBRM_RS02050, MSBRM_RS07920, MSBRM_RS07925, MSBRM_RS03485, MSBRM_RS03450, MSBRM_RS03455, MSBRM_RS15335, MSBRM_RS02065, MSBRM_RS02055, MSBRM_RS03445, MSBRM_RS02060, glgP, MSBRM_RS07050, MSBRM_RS16885, MSBRM_RS07650, MSBRM_RS07165, MSBRM_RS05280, MSBRM_RS04375